# Pentose phosphate pathway - Deinococcus radiophilus
KEGG pathway drd00030
Organism: Deinococcus radiophilus (Prokaryotes > Bacteria > Deinococcota > Deinococcus)
Derived from the reference map by orthology, which does not show that the pathway is active here.
Class: Metabolism > Carbohydrate metabolism

## Pentose phosphate pathway, non-oxidative phase, fructose-6P => ribose-5P (module M00007, complete in this genome)
1. D-Fructose 6-phosphate + D-Glyceraldehyde 3-phosphate <=> D-Erythrose 4-phosphate + D-Xylulose 5-phosphate (R01067, EC 2.2.1.1). Catalysed by transketolase: tkt (LMT64_01020).
2. D-Erythrose 4-phosphate + D-Fructose 6-phosphate <=> Sedoheptulose 7-phosphate + D-Glyceraldehyde 3-phosphate. Sedoheptulose 7-phosphate + D-Glyceraldehyde 3-phosphate <=> D-Erythrose 4-phosphate + D-Fructose 6-phosphate (R08575, EC 2.2.1.2). Catalysed by transaldolase: fsa (LMT64_04330).
3. Sedoheptulose 7-phosphate + D-Glyceraldehyde 3-phosphate <=> D-Ribose 5-phosphate + D-Xylulose 5-phosphate (R01641, EC 2.2.1.1). Catalysed by transketolase: tkt.
4. D-Xylulose 5-phosphate <=> D-Ribulose 5-phosphate. D-Ribulose 5-phosphate <=> D-Xylulose 5-phosphate (R01529, EC 5.1.3.1). Catalysed by ribulose-phosphate 3-epimerase: rpe (LMT64_09800).
5. D-Ribulose 5-phosphate <=> D-Ribose 5-phosphate. D-Ribose 5-phosphate <=> D-Ribulose 5-phosphate (R01056, EC 5.3.1.6). Catalysed by ribose 5-phosphate isomerase A: rpiA (LMT64_02945).

## Pentose phosphate pathway (Pentose phosphate cycle) (module M00004, partly present)
1. beta-D-Glucose 6-phosphate => D-Glucono-1,5-lactone 6-phosphate. beta-D-Glucose 6-phosphate + NADP+ <=> D-Glucono-1,5-lactone 6-phosphate + NADPH + H+ (R02736, EC 1.1.1.363, 1.1.1.49). Catalysed by glucose-6-phosphate 1-dehydrogenase: zwf (LMT64_01965). Alternatively: beta-D-Glucose 6-phosphate + NAD+ <=> D-Glucono-1,5-lactone 6-phosphate + NADH + H+ (R10907, EC 1.1.1.363). Catalysed by glucose-6-phosphate 1-dehydrogenase: zwf.
2. D-Glucono-1,5-lactone 6-phosphate => 6-Phospho-D-gluconate. Reaction R02035. No gene is listed for this step.
3. 6-Phospho-D-gluconate => D-Ribulose 5-phosphate. 6-Phospho-D-gluconate + NADP+ <=> D-Ribulose 5-phosphate + CO2 + NADPH + H+ (R01528, EC 1.1.1.44). Catalysed by 6-phosphogluconate dehydrogenase: gnd (LMT64_01960). Alternatively: 6-Phospho-D-gluconate + NAD+ <=> D-Ribulose 5-phosphate + CO2 + NADH + H+ (R10221, EC 1.1.1.343). Catalysed by 6-phosphogluconate dehydrogenase: gnd.
4. D-Ribulose 5-phosphate <=> D-Xylulose 5-phosphate. Reaction R01529 (rpe), as in step 4 of module M00007.
5. From the product of step 3: D-Ribulose 5-phosphate <=> D-Ribose 5-phosphate. Reaction R01056 (rpiA), as in step 5 of module M00007.
6. D-Ribose 5-phosphate + D-Xylulose 5-phosphate <=> Sedoheptulose 7-phosphate + D-Glyceraldehyde 3-phosphate. Reaction R01641 (tkt), as in step 3 of module M00007.
7. Sedoheptulose 7-phosphate + D-Glyceraldehyde 3-phosphate <=> D-Erythrose 4-phosphate + D-Fructose 6-phosphate. Reaction R08575 (fsa), as in step 2 of module M00007.
8. D-Erythrose 4-phosphate + D-Xylulose 5-phosphate <=> D-Fructose 6-phosphate + D-Glyceraldehyde 3-phosphate. Reaction R01067 (tkt), as in step 1 of module M00007.
9. D-Fructose 6-phosphate <=> alpha-D-Glucose 6-phosphate. alpha-D-Glucose 6-phosphate <=> D-Fructose 6-phosphate (R13199, EC 5.3.1.9). Catalysed by glucose-6-phosphate isomerase: pgi (LMT64_03775).
10. alpha-D-Glucose 6-phosphate <=> beta-D-Glucose 6-phosphate (R02739, EC 5.3.1.9). Catalysed by glucose-6-phosphate isomerase: pgi.

## Formaldehyde assimilation, ribulose monophosphate pathway (module M00345, partly present)
1. D-Ribulose 5-phosphate + Formaldehyde <=> D-arabino-Hex-3-ulose 6-phosphate. Reaction R05338. No gene is listed for this step.
2. D-arabino-Hex-3-ulose 6-phosphate <=> D-Fructose 6-phosphate. Reaction R05339. No gene is listed for this step.
3. D-Fructose 6-phosphate => D-Fructose 1,6-bisphosphate. ATP + D-Fructose 6-phosphate <=> ADP + D-Fructose 1,6-bisphosphate (R00756, EC 2.7.1.11). Catalysed by 6-phosphofructokinase 1: pfkA (LMT64_05345).
4. D-Fructose 1,6-bisphosphate <=> D-Glyceraldehyde 3-phosphate. D-Fructose 1,6-bisphosphate <=> Glycerone phosphate + D-Glyceraldehyde 3-phosphate (R01068, EC 4.1.2.13). Catalysed by fructose-bisphosphate aldolase, class II: fba (LMT64_09825).

## Further reactions
D-Ribose 5-phosphate <=> 5-Phospho-alpha-D-ribose 1-diphosphate. ATP + D-Ribose 5-phosphate <=> AMP + 5-Phospho-alpha-D-ribose 1-diphosphate (R01049, EC 2.7.6.1). Catalysed by ribose-phosphate pyrophosphokinase: LMT64_02395.
D-Fructose 1,6-bisphosphate => D-Fructose 6-phosphate. D-Fructose 1,6-bisphosphate + H2O <=> D-Fructose 6-phosphate + Orthophosphate (R00762, EC 3.1.3.11). Catalysed by fructose-1,6-bisphosphatase II: glpX (LMT64_08945).
alpha-D-Glucose 6-phosphate <=> beta-D-Fructose 6-phosphate (R02740, EC 5.3.1.9). Catalysed by glucose-6-phosphate isomerase: pgi.
D-Glucono-1,5-lactone => D-Gluconic acid. D-Glucono-1,5-lactone + H2O <=> D-Gluconic acid (R01519, EC 3.1.1.17). Catalysed by gluconolactonase: LMT64_08155.
D-Ribose <=> D-Ribose 5-phosphate. ATP + D-Ribose <=> ADP + D-Ribose 5-phosphate (R01051, EC 2.7.1.15). Catalysed by ribokinase: LMT64_05290.
alpha-D-Ribose 1-phosphate <=> D-Ribose 5-phosphate (R01057, EC 5.4.2.2, 5.4.2.7). Catalysed by phosphoglucomutase: pgm (LMT64_01650); phosphopentomutase: LMT64_08255.
2-Deoxy-D-ribose 1-phosphate <=> 2-Deoxy-D-ribose 5-phosphate (R02749, EC 5.4.2.7). Catalysed by phosphopentomutase: LMT64_08255.
2-Deoxy-D-ribose 5-phosphate <=> D-Glyceraldehyde 3-phosphate. 2-Deoxy-D-ribose 5-phosphate <=> D-Glyceraldehyde 3-phosphate + Acetaldehyde (R01066, EC 4.1.2.4). Catalysed by deoxyribose-phosphate aldolase: deoC (LMT64_02935).
Deoxyribose <=> 2-Deoxy-D-ribose 5-phosphate. 2-Deoxy-D-ribose 5-phosphate + ADP <=> Deoxyribose + ATP (R02750, EC 2.7.1.15). Catalysed by ribokinase: LMT64_05290.

## Modules complete in this genome
PRPP biosynthesis, ribose-5P => PRPP (M00005)
Pentose phosphate pathway, non-oxidative phase, fructose-6P => ribose-5P (M00007)
